AGORA2 Exiguobacterium aurantiacum DSM 6208: Purine synthesis
Organism: Exiguobacterium aurantiacum DSM 6208
10 reactions and 13 genes.

1. adenylsuccinate lyase (ADSL1r), EC 4.3.2.2
   N6-(1,2-Dicarboxyethyl)-AMP <-> AMP + Fumarate  (cytosol)
   Genes: g.241173.CDS.827 or g.241173.CDS.827

2. adenylosuccinate lyase (ADSL2r), EC 4.3.2.2
   (S)-2-[5-Amino-1-(5-phospho-D-ribosyl)imidazole-4-carboxamido]succinate <-> 5-Amino-1-(5-Phospho-D-ribosyl)imidazole-4-carboxamide + Fumarate  (cytosol)
   Genes: g.241173.CDS.827 or g.241173.CDS.827

3. Phosphoribosylaminoimidazolecarboxamide Formyltransferase (AICART), EC 2.1.2.3
   10-Formyltetrahydrofolate + 5-Amino-1-(5-Phospho-D-ribosyl)imidazole-4-carboxamide <-> 5-Formamido-1-(5-phospho-D-ribosyl)imidazole-4-carboxamide + 5,6,7,8-Tetrahydrofolate  (cytosol)
   Genes: (g.241173.CDS.779 or g.241173.CDS.275) and (g.241173.CDS.275 or g.241173.CDS.779)

4. IMP Cyclohydrolase (IMPC), EC 2.1.2.3, 3.5.4.10
   H2O + IMP <-> 5-Formamido-1-(5-phospho-D-ribosyl)imidazole-4-carboxamide  (cytosol)
   Genes: (g.241173.CDS.779 or g.241173.CDS.275) and (g.241173.CDS.275 or g.241173.CDS.779)

5. phosphoribosylglycinamide formyltransferase, irreversible (GARFTi), EC 2.1.2.2
   10-Formyltetrahydrofolate + N1-(5-Phospho-D-ribosyl)glycinamide -> N2-Formyl-N1-(5-phospho-D-ribosyl)glycinamide + H+ + 5,6,7,8-Tetrahydrofolate  (cytosol)
   Genes: g.241173.CDS.888 or g.241173.CDS.888

6. Phosphoribosylformylglycinamidine Synthase (PRFGS), EC 6.3.5.3
   ATP + N2-Formyl-N1-(5-phospho-D-ribosyl)glycinamide + L-glutamine + H2O -> ADP + 2-(Formamido)-N1-(5-phospho-D-ribosyl)acetamidine + L-glutamate + H+ + phosphate  (cytosol)
   Genes: g.241173.CDS.163 and g.241173.CDS.443 and g.241173.CDS.714

7. phosphoribosylaminoimidazole synthase (PRAIS), EC 6.3.3.1
   ATP + 2-(Formamido)-N1-(5-phospho-D-ribosyl)acetamidine -> ADP + 5-amino-1-(5-phospho-D-ribosyl)imidazole + 2 H+ + phosphate  (cytosol)
   Genes: g.241173.CDS.50 or g.241173.CDS.50

8. Phosphoribosylaminoimidazole carboxylase (AIRC4), EC 4.1.1.21
   5-amino-1-(5-phospho-D-ribosyl)imidazole + ATP + Bicarbonate -> 5-amino-1-(5-phospho-D-ribosyl)imidazole-4-carboxylate + ADP + H+ + phosphate  (cytosol)
   Genes: g.241173.CDS.418 and g.241173.CDS.531

9. phosphoribosylaminoimidazolesuccinocarboxamide synthase (PRASCSi), EC 6.3.2.6
   5-amino-1-(5-phospho-D-ribosyl)imidazole-4-carboxylate + L-aspartate + ATP -> (S)-2-[5-Amino-1-(5-phospho-D-ribosyl)imidazole-4-carboxamido]succinate + ADP + H+ + phosphate  (cytosol)
   Genes: g.241173.CDS.680 or g.241173.CDS.50

10. Glutamine Phosphoribosyldiphosphate Amidotransferase (GLUPRT), EC 2.4.2.14
   L-glutamine + H2O + 5-Phospho-alpha-D-ribose 1-diphosphate -> L-glutamate + Diphosphate + 5-Phospho-beta-D-ribosylamine  (cytosol)
   Genes: g.241173.CDS.130 or g.241173.CDS.394